(3E)-4,8-dimethylnona-1,3,7-triene biosynthesis I

Organism: Cucumis sativus
Source: CucumberCyc enzyme list, placed on PMN pathways by enzyme name (computationally predicted pathway/genome database)

Identifier: PWY-5434
Synonyms: nerolidol biosynthesis; 4,8-dimethyl-1,3(E),7-nonatriene biosynthesis; DMNT biosynthesis
Pathway class: (3E)-4,8-dimethylnona-1,3,7-triene biosynthesis
Linked pathways: (2E,6E)-farnesyl diphosphate -> trans, trans-farnesyl diphosphate biosynthesis
Evidence in the reference record: experimental
References: PMID 12481088, 10805454, 16580034, 10482672, 11607499, 15796607

Summary (from the reference record of this pathway):
General Background The two acyclic homoterpenes (3E)-4,8-dimethylnona-1,3,7-triene (DMNT) and 4,8,12-trimethyl-1,3,7,11-tridecatetraene (TMTT) are widespread constituents of flower fragrances. These homoterpenes are released from the foliage of many plant species following herbivore damage. These compounds are part of the arsenal used in plant tritrophic 'indirect defense', which uses the volatile compounds to attract predators of the herbivores and help them locate their prey so that they do less damage to the host plants [PMID 10517823, 16723271]. It has been suggested that DMNT might be stored as a β-glucoside of its sesquiterpenoid precursor (3S,6E)-nerolidol and is cleaved by a β-glucosidase contained in the regurgitant of the feeding insect. DMNT would then be generated by an oxidative degradation as exemplified in this pathway. Synthesis of sesquiterpenes occurs in the cytosol, however, several studies have shown that the isoprene units of DMNT originate both from the cytosolic mevalonate pathway I and the plastidic methylerythritol phosphate pathway [PMID 15796607, 16580034]. About This Pathway The FPP isoprenoid precursor to this pathway is first acted on by a terpene synthase to form nerolidol. Two different enantiomers may be formed. Different plant species have been observed to contain one or both of these enantiomers (see refs in ) and plant enzymes that produce both the R-enantiomer [PMID 12481088] and the S-enantiomer [PMID 10805454, 10482672] have been experimentally identified. The next step in the pathway is an oxidative degradation. This was long hypothesized to occur through the activity of a cytochrome p450 monooxygenase, but experimental proof was lacking until an Arabidopsis p450 enzyme, CYP82G1, was discovered that can catalyze the formation of DMNT from (3S,6E)-nerolidol when expressed in yeast [PMID 21088219]. CYP82G1 is unlikely to perform this function in planta because Arabidopsis thaliana col does not appear to have a nerolidol synthase. However, several potential orthologs of this enzyme in DMNT-producing species may be good candidates to test for DMNT synthase activty. For example, poplar produces DMNT [PMID 14756770] and has a member of the CYP82 family of enzymes, CYP82L2 with 53% amino acid identity to CYP82G1[PMID 21088219]. Although CYP82G1 acted on the (3S,6E)-nerolidol and a number of other plant species, such as Phaseolus lunatus (lima bean), exclusively act on the S-enantiomer, a broad survey of plants revealed that there are examples of species where both enantiomers can be used. And a direct test revealed that the R-enantiomer can be taken up and used by maize to produce DMNT [PMID 12481088]. Although there is now firm evidence that a cytochrome p450 enzyme can catalyze the formation of DMNT the exact mechanism of enzyme action is still being investigated. For instance, it is possible that CYP82G1 may promote the direct transformation of (3S,6E)-nerolidol to DMNT with the concomittant release of but-1-en-3-one as depicted in this pathway diagram. However, this reaction is labeled a "hypothetical" because this has not been experimentally verified. Interestingly, the formation of but-1-en-3-one has not been detected in reactions using an analogous compound TMTT when CYP82G1 is expressed in yeast (see TMTT biosynthesis)[PMID 21088219]. The authors state that but-1-en-3-one may not be detected because of its high chemical reactivity. However, it is also possible that a two-step conversion may occur that includes the formation of intermediate C-13 compound (E)-geranylacetone. This compound has been detected to exist in numerous plant species such as apple and Eucalyptus falcata [PMID 20860027, 20658674]. Several researchers have examined this (3S,6E)-nerolidol to DMNT chemical conversion in different plants ( and see refs in [PMID 21088219]), but further work will be required to clarify the exact manner in which the final step of this pathway is executed.

Reactions in order:
1. (2E,6E)-farnesyl diphosphate + H2O => (3S,6E)-nerolidol + diphosphate (EC 4.2.3.48; RXN-8616)
   enzyme: (3S)-nerolidol synthase, encoded by Cucsa.086400, Cucsa.086410, Cucsa.086420, Cucsa.018630
2. H+ + (3S,6E)-nerolidol + NADPH + dioxygen => (3E)-4,8-dimethylnona-1,3,7-triene + but-1-en-3-one + NADP+ + 2 H2O (EC 1.14.13; RXN-11911)
   no enzyme is linked to this step in the database
3. (2E,6E)-farnesyl diphosphate + H2O => (3R,6E)-nerolidol + diphosphate (EC 4.2.3.49; RXN-11575)
   no enzyme is linked to this step in the database
4. H+ + (3R,6E)-nerolidol + NADPH + dioxygen => (3E)-4,8-dimethylnona-1,3,7-triene + but-1-en-3-one + NADP+ + 2 H2O (EC 1.14.13; RXN-8619)
   no enzyme is linked to this step in the database

Genes (4): Cucsa.086400, Cucsa.086410, Cucsa.086420, Cucsa.018630
